EMBL GEMs Anditalea andensis LY1: Glycine, serine, alanine, and threonine metabolism
Organism: Anditalea andensis LY1
4 reactions and 3 genes.
The model file names no subsystems; reactions are grouped by the subsystem or pathway that their identifiers have in BiGG, VMH, KEGG or MetaCyc, so a group may be only a fragment of its pathway.

1. Glycine C acetyltransferase  irreversible (GLYATi), EC 2.3.1.37
   L-2-Amino-3-oxobutanoate + CoA -> Acetyl-CoA + Glycine  (cytosol)
   Genes: WP_035071152.1

2. HSDx, EC 1.1.1.3
   L-Homoserine + NAD+ <-> L-Aspartate 4-semialdehyde + H+ + NADH  (cytosol)
   Genes: WP_035072999.1

3. L-allo-Threonine Aldolase (THRA2i), EC 4.1.2.5
   L-Allo-threonine -> Acetaldehyde + Glycine  (cytosol)
   Genes: WP_035078559.1

4. Threonine aldolase (THRAi), EC 4.1.2.5
   L-Threonine -> Acetaldehyde + Glycine  (cytosol)
   Genes: WP_035078559.1